Fatty acid biosynthesis in Pseudoxanthomonas winnipegensis
Subsystem of 2480810.8 (emmamglass/ProbioticsAndWomensHealth), a genome-scale metabolic model of Pseudoxanthomonas winnipegensis. It holds 39 reactions and 38 genes.
The model file names no subsystems; reactions are grouped by the subsystem or pathway that their identifiers have in BiGG, VMH, KEGG or MetaCyc, so a group may be only a fragment of its pathway.
Identifiers like lsol:GOY17_12795 are KEGG genes, often of other species, which seem to stand in for this genome's matching genes.

- Myristoyl-ACP + NAD <=> (2E)-Tetradecenoyl-[acp] + NADH + 2 H+ in the cytosol. C-acyltransferase(decarboxylating, oxoacyl- and enoyl-reducing) (EC 1.3.1.9, 2.3.1.86), encoded by lsol:GOY17_12795 or pmex:H4W19_13325.
- NADP + Myristoyl-ACP <=> NADPH + 2 H+ + (2E)-Tetradecenoyl-[acp] in the cytosol. C-acyltransferase(decarboxylating, oxoacyl- and enoyl-reducing and (EC 1.3.1.10, 2.3.1.85), encoded by lsol:GOY17_12795.
- HMA <=> H2O + (2E)-Tetradecenoyl-[acp] in the cytosol. Fatty-Acid Synthase (EC 2.3.1.85, 2.3.1.86, 4.2.1.59), encoded by psd:DSC_10760 or lgu:LG3211_5060.
- R-3-hydroxypalmitoyl-acyl-carrierprotein- + NADP + 2 H+ <=> 3-oxohexadecanoyl-acp + NADPH in the cytosol. (3R)-3-Hydroxypalmitoyl-[acyl-carrier-protein]:NADP+ oxidoreductase (EC 1.1.1.100, 2.3.1.85, 2.3.1.86), encoded by bsem:WJ12_30075 or ros:CTJ15_06045 or mauu:NCTC10437_04370 or lrz:BJI69_17755 or psd:DSC_08485 or oan:Oant_2226 or rpb:RPB_3897 or lsol:GOY17_17275 or afw:Anae109_3255 or afj:AFERRID_20310 or agv:OJF2_70870 or sclf:BB341_28350 or xhy:FZ025_10160 or smy:BJP26_19060 or paej:H70737_10540 or pae:PA1827 or psd:DSC_11640 or sacz:AOT14_32890.
- Myristoyl-ACP + Malonyl-acyl-carrierprotein- <=> CO2 + 3-oxohexadecanoyl-acp + ACP in the cytosol. 3-oxoacyl-[acyl-carrier-protein] synthase (EC 2.3.1.179, 2.3.1.180, 2.3.1.41), encoded by psd:DSC_00380 or psd:DSC_11630 or mbac:BN1209_0549 or aok:A3BBH6_12050 or dvn:HQ394_00695.
- Malonyl-CoA + H+ + ACP <=> Malonyl-acyl-carrierprotein- + CoA in the cytosol. FabD (EC 2.3.1.39, 2.3.1.85, 2.3.1.86), encoded by psd:DSC_11645 or xcc:XCC3615.
- Butyryl-ACP + Malonyl-acyl-carrierprotein- <=> CO2 + 3-Oxohexanoyl-[acp] + ACP in the cytosol. 3-oxo-hexanoyl-[acyl-carrier protein] synthase (EC 2.3.1.179, 2.3.1.180, 2.3.1.41), encoded by psd:DSC_00380 or psd:DSC_11630 or mbac:BN1209_0549 or aok:A3BBH6_12050 or dvn:HQ394_00695.
- D-3-Hydroxyhexanoyl-[acp] + NADP <=> 3-Oxohexanoyl-[acp] + NADPH in the cytosol. 3-Hydroxyhexanoyl-[Acyl-Carrier Protein] Reductase (EC 1.1.1.100, 2.3.1.85, 2.3.1.86), encoded by bsem:WJ12_30075 or ros:CTJ15_06045 or mauu:NCTC10437_04370 or lrz:BJI69_17755 or psd:DSC_08485 or oan:Oant_2226 or rpb:RPB_3897 or lsol:GOY17_17275 or afw:Anae109_3255 or afj:AFERRID_20310 or agv:OJF2_70870 or sclf:BB341_28350 or xhy:FZ025_10160 or smy:BJP26_19060 or paej:H70737_10540 or pae:PA1827 or psd:DSC_11640 or sacz:AOT14_32890.
- Octanoyl-ACP + Malonyl-acyl-carrierprotein- <=> CO2 + 3-oxodecanoyl-acp + ACP in the cytosol. 3-oxo-decanoyl-[acyl-carrier protein] synthase (EC 2.3.1.179, 2.3.1.180, 2.3.1.41), encoded by psd:DSC_00380 or psd:DSC_11630 or mbac:BN1209_0549 or aok:A3BBH6_12050 or dvn:HQ394_00695.
- (R)-3-Hydroxydecanoyl-[acyl-carrier protein] + NADP <=> 3-oxodecanoyl-acp + NADPH + H+ in the cytosol. (3R)-3-Hydroxydecanoyl-[acyl-carrier-protein]:NADP+ oxidoreductase (EC 1.1.1.100, 2.3.1.85, 2.3.1.86), encoded by bsem:WJ12_30075 or ros:CTJ15_06045 or mauu:NCTC10437_04370 or lrz:BJI69_17755 or psd:DSC_08485 or oan:Oant_2226 or rpb:RPB_3897 or lsol:GOY17_17275 or afw:Anae109_3255 or afj:AFERRID_20310 or agv:OJF2_70870 or sclf:BB341_28350 or xhy:FZ025_10160 or smy:BJP26_19060 or paej:H70737_10540 or pae:PA1827 or psd:DSC_11640 or sacz:AOT14_32890.
- Dodecanoyl-ACP + Malonyl-acyl-carrierprotein- <=> CO2 + 3-oxotetradecanoyl-acp + ACP in the cytosol. Beta-Ketoacyl-Acp Synthetase (EC 2.3.1.179, 2.3.1.180, 2.3.1.41), encoded by psd:DSC_00380 or psd:DSC_11630 or mbac:BN1209_0549 or aok:A3BBH6_12050 or dvn:HQ394_00695.
- HMA + NADP <=> 3-oxotetradecanoyl-acp + NADPH in the cytosol. 3-Oxo-Meristoyl-[Acyl-Carrier Protein] Reductase (EC 1.1.1.100, 2.3.1.85, 2.3.1.86), encoded by bsem:WJ12_30075 or ros:CTJ15_06045 or mauu:NCTC10437_04370 or lrz:BJI69_17755 or psd:DSC_08485 or oan:Oant_2226 or rpb:RPB_3897 or lsol:GOY17_17275 or afw:Anae109_3255 or afj:AFERRID_20310 or agv:OJF2_70870 or sclf:BB341_28350 or xhy:FZ025_10160 or smy:BJP26_19060 or paej:H70737_10540 or pae:PA1827 or psd:DSC_11640 or sacz:AOT14_32890.
- H+ + Hexanoyl-ACP + Malonyl-acyl-carrierprotein- <=> CO2 + 3-oxooctanoyl-acp + ACP in the cytosol. 3-oxo-octanoyl-[acyl-carrier protein] synthase (EC 2.3.1.179, 2.3.1.180, 2.3.1.41), encoded by psd:DSC_00380 or psd:DSC_11630 or mbac:BN1209_0549 or aok:A3BBH6_12050 or dvn:HQ394_00695.
- (R)-3-Hydroxyoctanoyl-[acyl-carrier protein] + NADP <=> 3-oxooctanoyl-acp + NADPH + H+ in the cytosol. (3R)-3-Hydroxyoctanoyl-[acyl-carrier-protein]:NADP+ oxidoreductase (EC 1.1.1.100, 2.3.1.85, 2.3.1.86), encoded by bsem:WJ12_30075 or ros:CTJ15_06045 or mauu:NCTC10437_04370 or lrz:BJI69_17755 or psd:DSC_08485 or oan:Oant_2226 or rpb:RPB_3897 or lsol:GOY17_17275 or afw:Anae109_3255 or afj:AFERRID_20310 or agv:OJF2_70870 or sclf:BB341_28350 or xhy:FZ025_10160 or smy:BJP26_19060 or paej:H70737_10540 or pae:PA1827 or psd:DSC_11640 or sacz:AOT14_32890.
- Acetyl-ACP + Malonyl-acyl-carrierprotein- <=> CO2 + Acetoacetyl-ACP + ACP in the cytosol. Acetoacetyl-[Acyl-Carrier Protein] Synthase (EC 2.3.1.179, 2.3.1.180, 2.3.1.41), encoded by psd:DSC_00380 or psd:DSC_11630 or mbac:BN1209_0549 or aok:A3BBH6_12050 or dvn:HQ394_00695.
- (R)-3-Hydroxybutanoyl-[acyl-carrier protein] + NADP <=> Acetoacetyl-ACP + NADPH in the cytosol. (3R)-3-Hydroxybutanoyl-[acyl-carrier protein]:NADP+ oxidoreductase (EC 1.1.1.100, 2.3.1.85, 2.3.1.86), encoded by bsem:WJ12_30075 or ros:CTJ15_06045 or mauu:NCTC10437_04370 or lrz:BJI69_17755 or psd:DSC_08485 or oan:Oant_2226 or rpb:RPB_3897 or lsol:GOY17_17275 or afw:Anae109_3255 or afj:AFERRID_20310 or agv:OJF2_70870 or sclf:BB341_28350 or xhy:FZ025_10160 or smy:BJP26_19060 or paej:H70737_10540 or pae:PA1827 or psd:DSC_11640 or sacz:AOT14_32890.
- Decanoyl-ACP + Malonyl-acyl-carrierprotein- <=> CO2 + 3-oxododecanoyl-acp + ACP in the cytosol. 3-oxo-dodecanoyl-[acyl-carrier protein] synthase (EC 2.3.1.179, 2.3.1.180, 2.3.1.41), encoded by psd:DSC_00380 or psd:DSC_11630 or mbac:BN1209_0549 or aok:A3BBH6_12050 or dvn:HQ394_00695.
- D-3-Hydroxydodecanoyl-[acp] + NADP <=> 3-oxododecanoyl-acp + NADPH in the cytosol. 3-Oxo-Dodecanoyl-[Acyl-Carrier Protein] Reductase (EC 1.1.1.100, 2.3.1.85, 2.3.1.86), encoded by bsem:WJ12_30075 or ros:CTJ15_06045 or mauu:NCTC10437_04370 or lrz:BJI69_17755 or psd:DSC_08485 or oan:Oant_2226 or rpb:RPB_3897 or lsol:GOY17_17275 or afw:Anae109_3255 or afj:AFERRID_20310 or agv:OJF2_70870 or sclf:BB341_28350 or xhy:FZ025_10160 or smy:BJP26_19060 or paej:H70737_10540 or pae:PA1827 or psd:DSC_11640 or sacz:AOT14_32890.
- H+ + hexadecanoyl-acp + Malonyl-acyl-carrierprotein- <=> 3-Oxostearoyl-[acp] + CO2 + ACP in the cytosol. 3-Oxoacyl-[Acyl-Carrier-Protein] Synthase Homolog (EC 2.3.1.-, 2.3.1.179, 2.3.1.41), encoded by psd:DSC_00380 or psd:DSC_11630 or mbac:BN1209_0549 or aok:A3BBH6_12050 or dvn:HQ394_00695.
- (R)-3-Hydroxyoctanoyl-[acyl-carrier protein] <=> H2O + (2E)-Octenoyl-[acp] in the cytosol. Fatty-Acid Synthase (EC 2.3.1.85, 2.3.1.86, 4.2.1.58), encoded by psd:DSC_10760 or lgu:LG3211_5060.
- (2E)-Octenoyl-[acp] + NADPH + H+ <=> Octanoyl-ACP + NADP in the cytosol. Enoyl-[Acyl-Carrier-Protein] Reductase (Nadph) (N-C8:0) (EC 1.3.1.10, 1.3.1.39, 2.3.1.85), encoded by lsol:GOY17_12795.
- NAD + Octanoyl-ACP <=> NADH + H+ + (2E)-Octenoyl-[acp] in the cytosol. Trans Oct-2-Enoyl-[Acp] Reductase (EC 1.3.1.9, 2.3.1.86), encoded by lsol:GOY17_12795 or pmex:H4W19_13325.
- D-3-Hydroxyhexanoyl-[acp] <=> H2O + (2E)-Hexenoyl-[acp] in the cytosol. Fatty-Acid Synthase (EC 2.3.1.85, 2.3.1.86, 4.2.1.58), encoded by psd:DSC_10760 or lgu:LG3211_5060.
- (2E)-Hexenoyl-[acp] + NADPH + H+ <=> Hexanoyl-ACP + NADP in the cytosol. Enoyl-[Acyl-Carrier-Protein] Reductase (Nadph) (N-C6:0) (EC 1.3.1.10, 1.3.1.39, 2.3.1.85), encoded by lsol:GOY17_12795.
- NAD + Hexanoyl-ACP <=> NADH + H+ + (2E)-Hexenoyl-[acp] in the cytosol. Trans Hex-2-Enoyl-[Acp]-Reductase (EC 1.3.1.9, 2.3.1.86), encoded by lsol:GOY17_12795 or pmex:H4W19_13325.
- (R)-3-Hydroxydecanoyl-[acyl-carrier protein] <=> H2O + H+ + (2E)-Decenoyl-[acp] in the cytosol. Fatty-Acid Synthase (EC 2.3.1.85, 2.3.1.86, 4.2.1.58), encoded by psd:DSC_10760 or lgu:LG3211_5060.
- Decanoyl-ACP + NAD <=> (2E)-Decenoyl-[acp] + NADH + 2 H+ in the cytosol. 2enoyl-acp reductase (c10:0) (EC 1.3.1.9, 2.3.1.86), encoded by lsol:GOY17_12795 or pmex:H4W19_13325.
- NADPH + 2 H+ + (2E)-Decenoyl-[acp] <=> NADP + Decanoyl-ACP in the cytosol. Enoyl-[Acyl-Carrier-Protein] Reductase (Nadph) (N-C10:0) (EC 1.3.1.10, 2.3.1.85), encoded by lsol:GOY17_12795.
- (R)-3-Hydroxybutanoyl-[acyl-carrier protein] <=> H2O + But-2-enoyl-[acyl-carrier protein] in the cytosol. Crotonoyl-[Acyl-Carrier-Protein] Hydratase (EC 4.2.1.58), encoded by psd:DSC_10760 or lgu:LG3211_5060.
- NAD + Butyryl-ACP <=> NADH + But-2-enoyl-[acyl-carrier protein] + 2 H+ in the cytosol. 2enoyl-acp reductase (c4:0) (EC 1.3.1.9, 2.3.1.86), encoded by lsol:GOY17_12795 or pmex:H4W19_13325.
- NADPH + 2 H+ + But-2-enoyl-[acyl-carrier protein] <=> NADP + Butyryl-ACP in the cytosol. Enoyl-[Acyl-Carrier-Protein] Reductase (Nadph) (N-C4:0) (EC 1.3.1.10), encoded by lsol:GOY17_12795.
- D-3-Hydroxydodecanoyl-[acp] <=> H2O + (2E)-Dodecenoyl-[acp] in the cytosol. Fatty-Acid Synthase (EC 2.3.1.85, 2.3.1.86, 4.2.1.58), encoded by psd:DSC_10760 or lgu:LG3211_5060.
- Dodecanoyl-ACP + NAD <=> (2E)-Dodecenoyl-[acp] + NADH + 2 H+ in the cytosol. Trans Dodec-2-Enoyl-[Acp] Reductase (EC 1.3.1.9, 2.3.1.86), encoded by lsol:GOY17_12795 or pmex:H4W19_13325.
- NADPH + 2 H+ + (2E)-Dodecenoyl-[acp] <=> NADP + Dodecanoyl-ACP in the cytosol. Enoyl-[Acyl-Carrier-Protein] Reductase (Nadph) (N-C12:0) (EC 1.3.1.10, 1.3.1.39, 2.3.1.85), encoded by lsol:GOY17_12795.
- 2 H+ + R-3-hydroxypalmitoyl-acyl-carrierprotein- <=> H2O + (2E)-Hexadecenoyl-[acp] in the cytosol. Fatty-Acid Synthase (EC 2.3.1.85, 2.3.1.86, 4.2.1.61), encoded by psd:DSC_10760 or lgu:LG3211_5060.
- (2E)-Hexadecenoyl-[acp] + NADPH + H+ <=> hexadecanoyl-acp + NADP in the cytosol. Hexadecanoyl-[Acyl-Carrier Protein:Malonyl-Coa (EC 1.3.1.10, 2.3.1.85), encoded by lsol:GOY17_12795.
- NAD + hexadecanoyl-acp <=> NADH + H+ + (2E)-Hexadecenoyl-[acp] in the cytosol. 2enoyl-acp reductase (c16:0) (EC 1.3.1.9, 2.3.1.86), encoded by lsol:GOY17_12795 or pmex:H4W19_13325.
- ATP + Acetyl-CoA + H2CO3 => ADP + Phosphate + H+ + Malonyl-CoA in the cytosol. ACCOACr (EC 6.4.1.2), encoded by psd:DSC_10785 or pmex:H4W19_10955 or pmex:H4W19_06800 or pmex:H4W19_10960.
- Palmitate + ATP + CoA => PPi + AMP + H+ + Palmitoyl-CoA in the cytosol. Acyl-Coenzyme A Ligase (EC 6.2.1.3), encoded by psd:DSC_09485 or msl:Msil_3431 or vbo:CKY39_24365 or actw:F7P10_09910 or bgm:CAL15_20670.

Genes: lsol:GOY17_12795, pmex:H4W19_13325, bsem:WJ12_30075, ros:CTJ15_06045, mauu:NCTC10437_04370, lrz:BJI69_17755, psd:DSC_08485, oan:Oant_2226, rpb:RPB_3897, lsol:GOY17_17275, afw:Anae109_3255, afj:AFERRID_20310, agv:OJF2_70870, sclf:BB341_28350, xhy:FZ025_10160, smy:BJP26_19060, paej:H70737_10540, pae:PA1827, psd:DSC_11640, sacz:AOT14_32890, psd:DSC_11645, xcc:XCC3615, psd:DSC_00380, psd:DSC_11630, mbac:BN1209_0549, aok:A3BBH6_12050, dvn:HQ394_00695, psd:DSC_10760, lgu:LG3211_5060, psd:DSC_10785, pmex:H4W19_10955, pmex:H4W19_06800, pmex:H4W19_10960, psd:DSC_09485, msl:Msil_3431, vbo:CKY39_24365, actw:F7P10_09910, bgm:CAL15_20670